Nucleotide Metabolism in Lactobacillus xiangfangensis LMG 26013
Subsystem of EMBL GEMs Lactobacillus xiangfangensis LMG 26013, a genome-scale metabolic model of Lactobacillus xiangfangensis LMG 26013. It holds 5 reactions and 3 genes.
The model file names no subsystems; reactions are grouped by the subsystem or pathway that their identifiers have in BiGG, VMH, KEGG or MetaCyc, so a group may be only a fragment of its pathway.

- AMP + Inorganic triphosphate ⇌ ADP + Diphosphate in the cytosol. Adenylate kinase (Inorganic triphosphate) (EC 2.7.4.3), encoded by WP_057706083.1.
- CMP + H+ + H2O → Ammonium + UMP in the cytosol. CMP deaminase (EC 3.5.4.12), encoded by WP_057707437.1.
- ATP + Ammonium + UTP → ADP + CTP + 2 H+ + Phosphate in the cytosol. CTP synthase  NH3 (EC 6.3.4.2), encoded by WP_057706550.1.
- Nicotinamide adenine dinucleotide phosphate → NMN + 3',5'-cyclic adenosine monophosphate-2'-phosphate in the cytosol. Nicotinamide adenine dinucleotide phosphate cyclase, no gene assigned.
- H2O + 3',5'-cyclic adenosine monophosphate-2'-phosphate → CAMP + H+ + Phosphate in the cytosol. 3',5'-cyclic adenylate-2'-phosphate 2'-phosphatase, no gene assigned.

Genes: WP_057706083.1, WP_057707437.1, WP_057706550.1